A KEGG organism pathway
Organism: Mustela putorius furo (domestic ferret) (Eukaryotes > Animals > Mammals > Carnivora)
The steps and any description are KEGG's general ones. This genome's genes are matched to them by orthology.

[Interactions and regulation (reference wiring, genes placed by orthology)]
PEX1 is linked to PEX6 (relation type not given).
PEX6 is linked to PEX26 (relation type not given).
PEX7 is linked to PEX5/PEX5L (relation type not given).
PEX5/PEX5L is linked to PEX14 (relation type not given).
PEX13 is linked to PEX14 (relation type not given).

[Genes]
IDH2 (101681001): isocitrate dehydrogenase [NADP], mitochondrial [K00031; EC 1.1.1.42]
IDH1 (101682823): isocitrate dehydrogenase [NADP] cytoplasmic [K00031; EC 1.1.1.42]
XDH (101682887): xanthine dehydrogenase\/oxidase isoform X1 [K00106; EC 1.17.1.4, 1.17.3.2]
ACOX1 (101670505): peroxisomal acyl-coenzyme A oxidase 1 isoform X1 [K00232; EC 1.3.3.6]
ACOX3 (101674679): peroxisomal acyl-coenzyme A oxidase 3 isoform X2 [K00232; EC 1.3.3.6]
DDO (101670433): D-aspartate oxidase [K00272; EC 1.4.3.1]
DAO (101678070): D-amino-acid oxidase [K00273; EC 1.4.3.3]
PIPOX (101675568): peroxisomal sarcosine oxidase [K00306; EC 1.5.3.1, 1.5.3.7]
PAOX (101685018): peroxisomal N(1)-acetyl-spermine\/spermidine oxidase isoform X2 [K00308; EC 1.5.3.13]
101676398: phytanoyl-CoA dioxygenase, peroxisomal-like [K00477; EC 1.14.11.18]
PHYH (101676988): phytanoyl-CoA dioxygenase, peroxisomal [K00477; EC 1.14.11.18]
101690963: phytanoyl-CoA dioxygenase, peroxisomal-like [K00477; EC 1.14.11.18]
CRAT (101671132): carnitine O-acetyltransferase isoform X2 [K00624; EC 2.3.1.7]
GNPAT (101678859): dihydroxyacetone phosphate acyltransferase isoform X1 [K00649; EC 2.3.1.42]
101671389: LOW QUALITY PROTEIN: bile acid-CoA:amino acid N-acyltransferase [K00659; EC 2.3.1.65, 3.1.2.27, 3.1.2.2]
BAAT (101671902): bile acid-CoA:amino acid N-acyltransferase isoform X1 [K00659; EC 2.3.1.65, 3.1.2.27, 3.1.2.2]
AGPS (101675702): alkyldihydroxyacetonephosphate synthase, peroxisomal [K00803; EC 2.5.1.26]
AGXT (101674650): serine--pyruvate aminotransferase [K00830; EC 2.6.1.44, 2.6.1.45, 2.6.1.51]
MVK (101686285): mevalonate kinase [K00869; EC 2.7.1.36]
MLYCD (101688183): malonyl-CoA decarboxylase, mitochondrial [K01578; EC 4.1.1.9]
HMGCLL1 (101673363): 3-hydroxymethyl-3-methylglutaryl-CoA lyase, cytoplasmic isoform X1 [K01640; EC 4.1.3.4]
HMGCL (101675648): hydroxymethylglutaryl-CoA lyase, mitochondrial isoform X1 [K01640; EC 4.1.3.4]
AMACR (101692744): alpha-methylacyl-CoA racemase isoform X1 [K01796; EC 5.1.99.4]
ACSL6 (101669938): long-chain-fatty-acid--CoA ligase 6 isoform X1 [K01897; EC 6.2.1.3]
ACSL3 (101670970): long-chain-fatty-acid--CoA ligase 3 [K01897; EC 6.2.1.3]
ACSL4 (101681677): long-chain-fatty-acid--CoA ligase 4 isoform X1 [K01897; EC 6.2.1.3]
ACSL5 (101687846): long-chain-fatty-acid--CoA ligase 5 isoform X1 [K01897; EC 6.2.1.3]
ACSL1 (101692622): long-chain-fatty-acid--CoA ligase 1 isoform X1 [K01897; EC 6.2.1.3]
NUDT13 (101676379): nucleoside diphosphate-linked moiety X motif 13 isoform X1 [K03426; EC 3.6.1.22]
NUDT12 (101678031): peroxisomal NADH pyrophosphatase NUDT12 [K03426; EC 3.6.1.22]
CAT (101682593): catalase [K03781; EC 1.11.1.6]
SOD2 (101678830): superoxide dismutase [Mn], mitochondrial isoform X1 [K04564; EC 1.15.1.1]
SOD1 (101670031): superoxide dismutase [Cu-Zn] [K04565; EC 1.15.1.1]
ABCD1 (101677782): ATP-binding cassette sub-family D member 1 isoform X1 [K05675; EC 7.6.2.4]
ABCD2 (101683923): ATP-binding cassette sub-family D member 2 isoform X1 [K05676; EC 7.6.2.4]
ABCD3 (101676496): ATP-binding cassette sub-family D member 3 isoform X1 [K05677; EC 7.6.2.4]
ABCD4 (101670375): ATP-binding cassette sub-family D member 4 isoform X1 [K05678; EC 7.6.2.8]
CROT (101685728): peroxisomal carnitine O-octanoyltransferase isoform X1 [K05940; EC 2.3.1.137]
PEX2 (101679694): peroxisome biogenesis factor 2 [K06664; EC 2.3.2.27, 2.3.2.36]
101686272: LOW QUALITY PROTEIN: peroxisome biogenesis factor 2-like [K06664; EC 2.3.2.27, 2.3.2.36]
ACAA1 (101693859): 3-ketoacyl-CoA thiolase, peroxisomal [K07513; EC 2.3.1.16]
EHHADH (101685945): peroxisomal bifunctional enzyme isoform X2 [K07514; EC 4.2.1.17, 1.1.1.35, 5.3.3.8]
PECR (101677520): peroxisomal trans-2-enoyl-CoA reductase [K07753; EC 1.3.1.38]
101679986: peroxisomal trans-2-enoyl-CoA reductase-like [K07753; EC 1.3.1.38]
EPHX2 (101689697): bifunctional epoxide hydrolase 2 isoform X2 [K08726; EC 3.3.2.10, 3.1.3.76]
SLC27A2 (101692449): very long-chain acyl-CoA synthetase [K08746; EC 6.2.1.-, 6.2.1.3]
SCP2 (101683759): non-specific lipid-transfer protein [K08764; EC 2.3.1.176]
ACOX2 (101687162): peroxisomal acyl-coenzyme A oxidase 2 isoform X1 [K10214; EC 1.17.99.3]
101670438: dehydrogenase/reductase SDR family member 4 [K11147; EC 1.1.-.-]
PRDX5 (101684007): peroxiredoxin-5, mitochondrial [K11187; EC 1.11.1.24]
HAO1 (101677852): hydroxyacid oxidase 1 [K11517; EC 1.1.3.15]
HAO2 (101680543): hydroxyacid oxidase 2 isoform X1 [K11517; EC 1.1.3.15]
ACOT8 (101680439): acyl-coenzyme A thioesterase 8 [K11992; EC 3.1.2.27]
HACL1 (101679744): 2-hydroxyacyl-CoA lyase 1 [K12261; EC 4.1.2.63]
HSD17B4 (101683185): peroxisomal multifunctional enzyme type 2 [K12405; EC 1.1.1.-, 4.2.1.107, 4.2.1.119]
ECH1 (101683258): delta(3,5)-Delta(2,4)-dienoyl-CoA isomerase, mitochondrial [K12663; EC 5.3.3.21]
DECR2 (101694106): peroxisomal 2,4-dienoyl-CoA reductase isoform X1 [K13237; EC 1.3.1.124]
ECI2 (101689702): enoyl-CoA delta isomerase 2, mitochondrial [K13239; EC 5.3.3.8]
NOS2 (101694448): nitric oxide synthase, inducible isoform X1 [K13241; EC 1.14.13.39]
PMVK (101683949): phosphomevalonate kinase [K13273; EC 2.7.4.2]
101688994: peroxiredoxin-1 [K13279; EC 1.11.1.24]
101687538: glutathione S-transferase kappa 1-like [K13299; EC 2.5.1.18]
GSTK1 (101694516): glutathione S-transferase kappa 1 isoform X1 [K13299; EC 2.5.1.18]
PEX16 (101690299): peroxin-16 [K13335]
PEX3 (101680050): peroxin-3 [K13336]
PEX19 (101681245): peroxin-19 [K13337]
PEX1 (101670615): peroxin-1 [K13338; EC 3.6.4.-]
PEX6 (101679398): peroxin-6 [K13339; EC 3.6.4.-]
PEX26 (101688540): peroxin-26 [K13340]
PEX7 (101689450): peroxin-7 [K13341]
PEX5 (101673339): peroxin-5 [K13342]
PEX5L (101688379): peroxin-5 [K13342]
PEX14 (101679404): peroxin-14 [K13343]
PEX13 (101690983): peroxin-13 [K13344]
PEX12 (101694578): peroxisome assembly protein 12 [K13345]
PEX10 (101671297): peroxisome biogenesis factor 10 [K13346; EC 2.3.2.27]
PXMP2 (101672438): peroxisomal membrane protein 2 [K13347]
MPV17L2 (101678896): protein Mpv17 [K13348]
MPV17 (101679520): protein Mpv17 [K13348]
MPV17L (101680148): Mpv17-like protein [K13349]
PEX11A (101684652): peroxisomal membrane protein 11A isoform X1 [K13351]
PEX11B (101687616): peroxisomal membrane protein 11B isoform X2 [K13352]
PEX11G (101674985): peroxisomal membrane protein 11C isoform X1 [K13353]
SLC25A17 (101688826): peroxisomal membrane protein PMP34 [K13354]
NUDT19 (101672655): nucleoside diphosphate-linked moiety X motif 19, mitochondrial [K13355; EC 3.6.1.77]
FAR2 (101683377): fatty acyl-CoA reductase 2 [K13356; EC 1.2.1.84]
FAR1 (101691490): fatty acyl-CoA reductase 1 isoform X1 [K13356; EC 1.2.1.84]
NUDT7 (101681708): peroxisomal coenzyme A diphosphatase NUDT7 isoform X1 [K17879; EC 3.6.1.77]

This pathway is Peroxisome - Mustela putorius furo (domestic ferret).
KEGG pathway mpuf04146
Class: Cellular Processes > Transport and catabolism
